L-homocysteine biosynthesis in Microlunatus soli

Class: Amino-acid biosynthesis. Proteins placed by automatic annotation (unreviewed entries).

Sub-pathway: L-homocysteine from S-adenosyl-L-homocysteine
Step 1 of 1: adenosylhomocysteinase (EC 3.13.2.1). Genes: ahcY (SAMN04489812_2115, A0A1H1SS66), ahcY (SAMN04489812_4096, A0A1H1XIG5)
  S-adenosyl-L-homocysteine + H2O = L-homocysteine + adenosine [RHEA:21708]
